A KEGG organism pathway
Organism: Nitrosococcus halophilus (Prokaryotes > Bacteria > other Gammaproteobacteria > Nitrosococcus)
The steps and any description are KEGG's general ones. This genome's genes are matched to them by orthology.

[Reactions]
* Benzoyl phosphate => Benzoate. Benzoyl phosphate + H2O <=> Benzoate + Orthophosphate (R01421, EC 3.6.1.7). Catalysed by acylphosphatase: Nhal_1075.
* Phenol => 4-Hydroxybenzoate. 4-Hydroxybenzoate <=> Phenol + CO2 (R01238, EC 4.1.1.61). Catalysed by flavin prenyltransferase: Nhal_2363.

The pathway described above: Aminobenzoate degradation - Nitrosococcus halophilus
KEGG pathway nhl00627
Class: Metabolism > Xenobiotics biodegradation and metabolism
